EMBL GEMs Pseudomonas guineae LMG 24016: Methylglyoxal Metabolism
Organism: Pseudomonas guineae LMG 24016
5 reactions and 5 genes.
The model file names no subsystems; reactions are grouped by the subsystem or pathway that their identifiers have in BiGG, VMH, KEGG or MetaCyc, so a group may be only a fragment of its pathway.

1. Lacaldehyde reductase (R-propane-1,2-diol forming), EC 1.1.1.77
   H+ + D-Lactaldehyde + NADH <-> (R)-Propane-1,2-diol + NAD+  (cytosol)
   Genes: WP_090240578.1

2. Methylglyoxal synthase, EC 4.2.3.3
   Dihydroxyacetone phosphate -> Methylglyoxal + Phosphate  (cytosol)
   Genes: none (spontaneous)

3. Aldose reductase (methylglyoxal), EC 1.1.1.-
   H+ + Methylglyoxal + NADPH -> Acetol + NADP+  (cytosol)
   Genes: WP_090239898.1

4. Lactoylglutathione lyase, EC 4.4.1.5
   Reduced glutathione + Methylglyoxal -> (R)-S-Lactoylglutathione  (cytosol)
   Genes: WP_090242784.1

5. Hydroxyacylglutathione hydrolase, EC 3.1.2.6
   H2O + (R)-S-Lactoylglutathione -> Reduced glutathione + H+ + D-Lactate  (cytosol)
   Genes: WP_090240641.1 or WP_090242102.1

Genes: WP_090239898.1, WP_090240641.1, WP_090242102.1, WP_090240578.1, WP_090242784.1